EMBL GEMs Hyphomonas johnsonii MHS 2: genome-scale metabolic model of Hyphomonas johnsonii MHS 2
Built automatically with CarveMe from the RefSeq genome (Machado et al. 2018, PMID 30192979).

The model has 1561 reactions, 1143 metabolites and 682 genes. Metabolites by compartment: cytosol 834, periplasm 168, extracellular space 141.
The model file names no subsystems; reactions are grouped by the subsystem or pathway that their identifiers have in BiGG, VMH, KEGG or MetaCyc, so a group may be only a fragment of its pathway.

Subsystems (reactions, genes):
- Exchange and demand reactions: 141, 0
- Cell Envelope Biosynthesis: 129, 48
- Glycerophospholipid metabolism: 123, 17
- Cofactor and Prosthetic Group Biosynthesis: 115, 92
- Transport, Inner Membrane: 99, 24
- Nucleotide Salvage Pathway: 81, 47
- Alternate Carbon Metabolism: 74, 70
- Membrane Lipid Metabolism: 56, 38
- Transport, Outer Membrane Porin: 55, 4
- Transport: 52, 25
- Transport, extracellular: 32, 21
- Arginine and proline metabolism: 28, 24
- Inorganic Ion Transport and Metabolism: 28, 19
- Murein Recycling: 27, 16
- PHAs Metabolism: 24, 4
- Reactions with no subsystem: 24, 13
- Valine, leucine, and isoleucine metabolism: 21, 21
- Purine and Pyrimidine Biosynthesis: 20, 20
- Tyrosine, Tryptophan, and Phenylalanine Metabolism: 20, 21
- Oxidative Phosphorylation: 20, 20
- Glycolysis / Gluconeogenesis: 17, 18
- Lysine metabolism: 16, 6
- Methionine Metabolism: 16, 12
- Histidine metabolism: 16, 17
- Transport, Outer Membrane: 14, 5
- Aromatic Compounds Degradation, B Ketoadipate pathway: 13, 4
- Folate Metabolism: 13, 12
- Threonine and Lysine Metabolism: 13, 15
- Cysteine Metabolism: 12, 20
- Pentose phosphate pathway: 12, 12
- Murein Biosynthesis: 12, 10
- Lipopolysaccharide Biosynthesis / Recycling: 11, 9
- Citric Acid Cycle: 10, 12
- Amino acids and related molecules: 10, 7
- Glycine and Serine Metabolism: 9, 9
- Membrane Metabolism: 9, 4
- Carbohydrates and related molecules: 8, 4
- Tyrosine metabolism: 7, 5
- Pyruvate metabolism: 7, 7
- Vitamins and Cofactor Biosynthesis: 6, 4
- Alanine and Aspartate Metabolism: 6, 9
- Nitrogen metabolism: 6, 6
- Methylglyoxal Metabolism: 6, 6
- 4 hydroxyphenylacetate catabolism: 5, 2
- Lipids: 5, 2
- Glutamate metabolism: 5, 6
- Anaplerotic Reactions: 5, 6
- NAD Metabolism: 5, 2
- Amino Acid Metabolism: 4, 5
- Valine, leucine and isoleucine degradation: 4, 4
- Galactose metabolism: 4, 2
- Xylan Metabolism: 4, 2
- Fatty Acid Degradation: 3, 2
- Glycine, serine and threonine metabolism: 3, 4
- Aromatic Compound degradation: 3, 1
- Purine metabolism: 3, 1
- Nucleotides and nucleic acids: 3, 3
- Polyprenyl Metabolism: 3, 2
- Fatty acid activation: 3, 2
- Fructose and mannose metabolism: 3, 2
- Central Metabolism: 3, 4
- Glyoxylate Metabolism: 3, 2
- Glycine, serine, alanine, and threonine metabolism: 3, 3
- Nucleotide Metabolism: 2, 2
- Nucleotides: 2, 3
- TCA cycle: 2, 4
- Glycerolipid metabolism: 2, 2
- Sulfur metabolism: 2, 1
- Alternate Carbon and Nitrogen source, Amines and Polyamines Metabolism: 2, 2
- Starch and sucrose metabolism: 2, 2
- Aromatic Compounds Degradation, Toluene Pathway: 2, 2
- Membrane bioenergetics: 2, 1
- Folate biosynthesis: 2, 2
- Riboflavin metabolism: 2, 2
- Fatty Acid Metabolism: 2, 0
- Glucan Metabolism: 2, 2
- Glyoxylate and dicarboxylate metabolism: 2, 1
- Pyrimidine metabolism: 2, 1
- Laminarine Metabolism: 2, 2
- Propanoate metabolism: 2, 1
- Biomass and maintenance functions: 2, 2
- Gluconeogenesis: 2, 2
- Respiration: 2, 2
- Benzoate degradation: 1, 2
- Aminosugars metabolism: 1, 1
- Coenzymes and prosthetic groups: 1, 1
- Purine metabolism (De novo): 1, 2
- IMP Biosynthesis: 1, 2
- Stickland Reaction: 1, 1
- Redox Metabolism: 1, 2
- Ubiquinone Biosynthesis: 1, 1
- ARG transport: 1, 1
- Cellulose Metabolism: 1, 0
- Other Amino Acid Metabolism: 1, 1
- Other function: 1, 1
- Fatty acid synthesis: 1, 0
- One carbon pool by folate: 1, 0
- Putative Transporters: 1, 1
- Glutathione metabolism: 1, 1
- Butanoate metabolism: 1, 1
- Terpenoid backbone biosynthesis: 1, 1
- Channel-type facilitator: 1, 3
- Anaplerotic Pathway: 1, 0
- Photosynthesis: 1, 1
- Inositol phosphate metabolism: 1, 0
- 1 2 Propanediol Catabolism: 1, 1
- Inositol Metabolism: 1, 1
- Other: 1, 0
- Aromatic Acid Breakdown: 1, 0
- Pyridoxine Metabolism: 1, 1
- Secondary transporters: 1, 1
- Cofactor and Prosthetic Group Metabolism: 1, 4

Biomass reaction Biomass reaction: 0.000215957 10-Formyltetrahydrofolate + 0.497466 L-Alanine + 0.000215957 S-Adenosyl-L-methionine + 0.286451 L-Arginine + 0.233442 L-Asparagine + 0.233442 L-Aspartate + 52.4155 ATP + 0.00504062 Calcium + 0.00504062 Chloride + 0.000557809 Coenzyme A + 9.68419e-05 Co2+ + 0.129292 CTP + 0.000686609 Cu2+ + 0.0886878 L-Cysteine + 0.0253397 DATP + 0.0261638 DCTP + 0.0261638 DGTP + 0.0253397 DTTP + 0.000215957 Flavin adenine dinucleotide oxidized + 0.00650293 Fe2+ + 0.00756142 Fe3+ + 0.254849 L-Glutamine + 0.254849 L-Glutamate + 0.59329 Glycine + 0.208303 GTP + 47.0666 H2O + 0.0917461 L-Histidine + 0.281354 L-Isoleucine + 0.189029 Potassium + 0.436303 L-Leucine + 0.332324 L-Lysine + 0.148832 L-Methionine + 0.00840103 Magnesium + 0.000215957 5,10-Methylenetetrahydrofolate + 0.000669178 Mn2+ + 9.68419e-05 Menaquinol 8 + 0.00177318 Nicotinamide adenine dinucleotide + 0.000432883 Nicotinamide adenine dinucleotide phosphate + 0.179414 L-Phenylalanine + 0.214074 L-Proline + 0.000215957 Pyridoxal 5'-phosphate + 0.000215957 Riboflavin + 0.208977 L-Serine + 0.004201 Sulfate + 0.000215957 5,6,7,8-Tetrahydrofolate + 0.000215957 Thiamine diphosphate + 0.245675 L-Threonine + 0.0550478 L-Tryptophan + 0.133541 L-Tyrosine + 0.0968419 Undecaprenyl-diphospho-N-acetylmuramoyl-(N-acetylglucosamine)-L-ala-D-glu-meso-2,6-diaminopimeloyl-D-ala-D-ala + 0.139553 UTP + 0.409798 L-Valine + 0.000330231 Zinc => 52.2462 ADP + 52.2462 H+ + 52.242 Phosphate + 0.749462 Diphosphate